Organism: Bos taurus

Inferred computationally, by protein orthology, from the curated human pathway; names of forms and residue numbers follow that pathway's proteins.

Steps, following the curated links (steps without a link are placed after those that make their inputs):

Step 1. NEDD8-K699-CUL2:ELOB:ELOC:RBX1:KLHDC10 binds alanine-tailed nascent peptide
Inputs: NEDD8-K699-CUL2:ELOB:ELOC:RBX1:KLHDC10 + NEMF:60S ribosomal subunit:peptidyl-tRNA with nascent peptide-Ala
Outputs: NEDD8-K699-CUL2:ELOB:ELOC:RBX1:KLHDC10:nascent peptide-Alanine
Location: cytosol
Where:
  NEDD8-K699-CUL2:ELOB:ELOC:RBX1:KLHDC10 = complex of ELOB, ELOC, G76-NEDD8-K689-CUL2, A0A3Q1LNF8, KLHDC10
  G76-NEDD8-K689-CUL2: with neddylated lysine at 689
  NEMF:60S ribosomal subunit:peptidyl-tRNA with nascent peptide-Ala = complex of 60S ribosomal complex, A0A3Q1LQA1, Ghost homologue of peptidyl-tRNA with nascent peptide-Alanine
  60S ribosomal complex = complex of RPL18, RPL35, RPL13, RPL24, RPL37A, RPL39, Homologues of RPL15, RPL6, RPLP0, RPL21, RPLP2, RPL5, RPL10,RPL10L, UBA52, RPL27A(2-148), RPL38, RPL30, Ghost homologue of 5.8S rRNA, RPL8, RPL26,RPL26L1, RPL12, RPL9, RPL37, Ghost homologue of 28S rRNA, RPL36A,RPL36AL, A0A3Q1LJM7, RPL18A, Ghost homologue of RPL41, Ghost homologue of RPL31, RPL29, RPLP1, RPL36, RPL11, RPL27, RPL35A, RPL28, RPL4, RPL3,RPL3L, RPL23, RPL34, RPL22,RPL22L1, RPL13A, RPL14, Homologues of RPL23A, RPL10A, Ghost homologue of 5S rRNA, RPL19, RPL32, RPL7, Homologues of RPL17
  Homologues of RPL15 = any of A0A3Q1LST0, LOC101903301, RPL15
  RPL10,RPL10L = any of RPL10, RPL10L
  RPL26,RPL26L1 = any of RPL26, RPL26L1
  RPL36A,RPL36AL = any of Homologues of RPL36A, Homologues of RPL36AL
  Homologues of RPL36A = any of F1MG09, LOC101906221(2-106), RPL36A(2-106)
  Homologues of RPL36AL = any of RPL36AL homologue F1MG09, LOC101906221(1-106), RPL36A(1-106)
  RPL3,RPL3L = any of RPL3, RPL3L
  RPL22,RPL22L1 = any of Homologues of RPL22L1
  Homologues of RPL22L1 = any of A0A3Q1NDD7, RPL22L1
  Homologues of RPL23A = any of RPL23A, LOC132344467
  Homologues of RPL17 = any of A0A3Q1MGH0, A0A452DJL1, E1B871, E1BG46, F1MQJ8, F1N0W3, G3N288, G3N3W9, G3X7T9
  NEDD8-K699-CUL2:ELOB:ELOC:RBX1:KLHDC10:nascent peptide-Alanine = complex of Ghost homologue of nascent peptide-Alanine, NEDD8-K699-CUL2:ELOB:ELOC:RBX1:KLHDC10
References, PMID: 37676773, 33909987, 29779948
Leads to: step 2

Step 2. NEDD8-K699-CUL2:ELOB:ELOC:RBX1:KLHDC10 K48 polyubiquitinates alanine-tailed nascent peptide
Inputs: 3 Ub:UBE2D2 + NEDD8-K699-CUL2:ELOB:ELOC:RBX1:KLHDC10:nascent peptide-Alanine
Outputs: 3 UBE2D2 + NEDD8-K699-CUL2:ELOB:ELOC:RBX1:KLHDC10 + K48polyUb-nascent peptide-Alanine
Location: cytosol
Catalysed by: NEDD8-K699-CUL2:ELOB:ELOC:RBX1:KLHDC10:nascent peptide-Alanine, ubiquitin-protein transferase activity (active unit: G76-NEDD8-K689-CUL2) (EC 6.3.2.19)
Where:
  Ub:UBE2D2 = complex of Ub-C85-UBE2D2, ubiquitin
  Ub-C85-UBE2D2: with S-(glycyl)-L-cysteine (Cys-Gly) at 85
  ubiquitin = any of UBB(1-76), UBA52(1-76), RPS27A(1-76), UBC(1-76)
  K48polyUb-nascent peptide-Alanine = complex of K48polyUb, Ghost homologue of nascent peptide-Alanine
References, PMID: 33909987
Leads to: step 5

Step 3. RCHY1 binds alanine-tailed nascent peptide and Ub:UBE2D2
Inputs: Ub:UBE2D2 + RCHY1 + NEMF:60S ribosomal subunit:peptidyl-tRNA with nascent peptide-Ala
Outputs: RCHY1:Ub:UBE2D2:nascent peptide-Ala
Location: cytosol
Where:
  RCHY1:Ub:UBE2D2:nascent peptide-Ala = complex of Ub:UBE2D2, RCHY1, Ghost homologue of nascent peptide-Alanine
References, PMID: 37676773, 33909987, 37120596
Leads to: step 4

Step 4. RCHY1 K48 polyubiquitinates alanine-tailed nascent peptide
Inputs: 2 Ub:UBE2D2 + RCHY1:Ub:UBE2D2:nascent peptide-Ala
Outputs: 3 UBE2D2 + RCHY1 + K48polyUb-nascent peptide-Alanine
Location: cytosol
Catalysed by: RCHY1:Ub:UBE2D2:nascent peptide-Ala, ubiquitin protein ligase activity (active unit: RCHY1) (EC 2.3.2.-)
References, PMID: 33909987
Leads to: step 5

Step 5. The proteasome degrades the K48-polyubiquitinated alanine-tailed nascent peptide
Inputs: K48polyUb-nascent peptide-Alanine
Outputs: 3 ubiquitin
Location: cytosol
Catalysed by: 26S proteasome, endopeptidase activity
Where:
  26S proteasome = complex of 20S core particle, 19S regulatory particle
  20S core particle = complex of 2 b20S CP outer ring, 2 20S CP inner ring
  b20S CP outer ring = complex of bPSMA3, bPSMA6, bPSMA1, bPSMA4, bPSMA7, bPSMA2, bPSMA5
  20S CP inner ring = complex of PSMB7(44-277), bPSMB6, bPSMB5, bPSMB2, bPSMB3, bPSMB4, PSMB1(29-241)
  19S regulatory particle = complex of 19S RP base, 19S RP lid
  19S RP base = complex of PSMD1, bADRM1, PSMC3:PSMC6, PSMC2:PSMC1:PSMD2, bPSMC4:bPSMC5
  PSMC3:PSMC6 = complex of PSMC3, PSMC6
  PSMC2:PSMC1:PSMD2 = complex of PSMC2:PSMC1, bPSMD2
  PSMC2:PSMC1 = complex of PSMC2, PSMC1
  bPSMC4:bPSMC5 = complex of bPSMC4, bPSMC5
  19S RP lid = complex of PSMD8, 19S RP lid particle 2
  19S RP lid particle 2 = complex of 19S RP Lid Module 1, 19S RP lid particle 3
  19S RP Lid Module 1 = complex of bPSMD11, PSMD7:PSMD12:PSMD13:PSMD14
  PSMD7:PSMD12:PSMD13:PSMD14 = complex of bPSMD14, PSMD7, bPSMD13, bPSMD12
  19S RP lid particle 3 = complex of PSMD6, Ghost homologue of SEM1, bPSMD3
References, PMID: 29652515, 33909987

Step 6. LTN1 and TCF25 bind NEMF:60S ribosomal subunit:peptidyl-tRNA with nascent peptide-Ala
Inputs: LTN1 + TCF25 + NEMF:60S ribosomal subunit:peptidyl-tRNA with nascent peptide-Ala
Outputs: LTN1:TCF25:NEMF:60S ribosomal subunit:peptidyl-tRNA with nascent peptide-Ala
Location: cytosol
Where:
  LTN1:TCF25:NEMF:60S ribosomal subunit:peptidyl-tRNA with nascent peptide-Ala = complex of 60S ribosomal complex, LTN1, TCF25, A0A3Q1LQA1, Ghost homologue of peptidyl-tRNA with nascent peptide-Alanine
References, PMID: 23479637, 40169231, 25349383, 34590243, 25578875
Leads to: step 7

Step 7. LTN1 K48 polyubiquitinates the nascent peptide in NEMF:60S ribosomal subunit:peptidyl-tRNA with nascent peptide
Inputs: LTN1:TCF25:NEMF:60S ribosomal subunit:peptidyl-tRNA with nascent peptide-Ala + 3 Ub:UBE2D1
Outputs: LTN1:TCF25:NEMF:60S ribosomal subunit:peptidyl-tRNA with K48polyUb-nascent peptide-Ala + 3 UBE2D1
Location: cytosol
Catalysed by: LTN1:TCF25:NEMF:60S ribosomal subunit:peptidyl-tRNA with nascent peptide-Ala, ubiquitin protein ligase activity (active unit: LTN1) (EC 2.3.2.-)
Where:
  Ub:UBE2D1 = complex of Ub-C85-UBE2D1, ubiquitin
  Ub-C85-UBE2D1: with S-(glycyl)-L-cysteine (Cys-Gly) at 85
  LTN1:TCF25:NEMF:60S ribosomal subunit:peptidyl-tRNA with K48polyUb-nascent peptide-Ala = complex of 60S ribosomal complex, LTN1, TCF25, peptidyl-tRNA with K48polyUb-nascent peptide-Alanine, A0A3Q1LQA1
  peptidyl-tRNA with K48polyUb-nascent peptide-Alanine = complex of K48polyUb, Ghost homologue of peptidyl-tRNA with nascent peptide-Alanine
References, PMID: 23685075, 40169231, 30244831, 20835226, 25132172, 28718767

Step 8. NEMF binds 60S ribosomal subunit:peptidyl-tRNA with nascent peptide
Inputs: 60S ribosomal subunit:peptidyl-tRNA with nascent peptide + A0A3Q1LQA1
Outputs: NEMF:60S ribosomal subunit:peptidyl-tRNA with nascent peptide
Location: cytosol
Where:
  60S ribosomal subunit:peptidyl-tRNA with nascent peptide = complex of 60S ribosomal complex, peptidyl-tRNA with elongated peptide
  NEMF:60S ribosomal subunit:peptidyl-tRNA with nascent peptide = complex of 60S ribosomal complex, peptidyl-tRNA with elongated peptide, A0A3Q1LQA1
References, PMID: 25578875

Participating genes (107): A0A3Q1LJM7, A0A3Q1LNF8, A0A3Q1LQA1, A0A3Q1LST0, A0A3Q1MGH0, A0A3Q1NDD7, A0A452DJL1, ADRM1, CUL2, E1B871, E1BG46, ELOB, ELOC, F1MG09, F1MQJ8, F1N0W3, G3N288, G3N3W9, G3X7T9, KLHDC10, LOC101903301, LOC101906221, LOC132344467, LTN1, PSMA1, PSMA2, PSMA3, PSMA4, PSMA5, PSMA6, PSMA7, PSMB1, PSMB2, PSMB3, PSMB4, PSMB5, PSMB6, PSMB7, PSMC1, PSMC2, PSMC3, PSMC4, PSMC5, PSMC6, PSMD1, PSMD11, PSMD12, PSMD13, PSMD14, PSMD2, PSMD3, PSMD6, PSMD7, PSMD8, RCHY1, RPL10, RPL10A, RPL10L, RPL11, RPL12, RPL13, RPL13A, RPL14, RPL15, RPL18, RPL18A, RPL19, RPL21, RPL22L1, RPL23, RPL23A, RPL24, RPL26, RPL26L1, RPL27, RPL27A, RPL28, RPL29, RPL3, RPL30, RPL32, RPL34, RPL35, RPL35A, RPL36, RPL36A, RPL37, RPL37A, RPL38, RPL39, RPL3L, RPL4, RPL5, RPL6, RPL7, RPL8, RPL9, RPLP0, RPLP1, RPLP2, RPS27A, TCF25, UBA52, UBB, UBC, UBE2D1, UBE2D2

Pathway: Ribosome Quality Control (RQC) complex extracts and degrades nascent peptide
Reactome R-BTA-9954709

Parent pathway: Ribosome-associated quality control

References, PMID: 25349383, 37676773, 33909987, 23358411, 30244831, 28298488, 28718767, 23479637, 31189955, 20835226, 25578875, 32011234, 36825201, 30675527, 36804914, 33406423, 26943317, 37120596, 25554787, 34590243, 31011209, 31981475, 36736315, 28525741, 40169231, 23178123, 31836717, 28751611, 25132172